CDP-diacylglycerol biosynthesis in Nitrincola nitratireducens

Class: Phospholipid metabolism. Proteins placed by automatic annotation (unreviewed entries).

Sub-pathway: CDP-diacylglycerol from sn-glycerol 3-phosphate
Step 1 of 3: glycerol-3-phosphate 1-O-acyltransferase (EC 2.3.1.15). Genes: plsB (D791_01384, W9V3U5)
  sn-glycerol 3-phosphate + an acyl-CoA = a 1-acyl-sn-glycero-3-phosphate + CoA [RHEA:15325]
Step 3 of 3: phosphatidate cytidylyltransferase (EC 2.7.7.41). Genes: cdsA_2 (D791_00928, W9V536)
  a 1,2-diacyl-sn-glycero-3-phosphate + CTP + H(+) = a CDP-1,2-diacyl-sn-glycerol + diphosphate [RHEA:16229]
